7,8-dihydroneopterin triphosphate biosynthesis in Erpornis zantholeuca

Class: Cofactor biosynthesis. Proteins placed by automatic annotation (unreviewed entries).

Sub-pathway: 7,8-dihydroneopterin triphosphate from GTP
Step 1 of 1: GTP cyclohydrolase I (EC 3.5.4.16). Genes: Gch1 (ERPZAN_R03737, A0A7L2Y5G4)
  GTP + H2O = 7,8-dihydroneopterin 3'-triphosphate + formate + H(+) [RHEA:17473]
